# Cellular respiration > tricarboxylic acid cycle > 2-oxoglutarate dehydrogenase complex

Organism: Anthoceros agrestis
Source: MapMan bin assignment (PLAZA 5.0)

Cellular respiration > tricarboxylic acid cycle > 2-oxoglutarate dehydrogenase complex > component E1 (3):
AagrBONN_evm.TU.Sc2ySwM_117.1168, AagrBONN_evm.TU.Sc2ySwM_117.2625, AagrBONN_evm.TU.Sc2ySwM_344.2921

Cellular respiration > tricarboxylic acid cycle > 2-oxoglutarate dehydrogenase complex > component E2 (1):
- AagrBONN_evm.TU.Sc2ySwM_117.937

Cellular respiration > tricarboxylic acid cycle > 2-oxoglutarate dehydrogenase complex > dihydrolipoamide dehydrogenase component E3 (1):
AagrBONN_evm.TU.Sc2ySwM_117.3096

Identifier: 2.3.4
Parent bin: Cellular respiration > tricarboxylic acid cycle
Child terms with annotated genes: Cellular respiration > tricarboxylic acid cycle > 2-oxoglutarate dehydrogenase complex > component E1 (3); Cellular respiration > tricarboxylic acid cycle > 2-oxoglutarate dehydrogenase complex > component E2 (1); Cellular respiration > tricarboxylic acid cycle > 2-oxoglutarate dehydrogenase complex > dihydrolipoamide dehydrogenase component E3 (1)
